Tricarboxylic acid cycle in Acinetobacter bohemicus

Class: Carbohydrate metabolism. Proteins placed by automatic annotation (unreviewed entries).

Sub-pathway: (S)-malate from fumarate
Step 1 of 1: fumarate hydratase (EC 4.2.1.2). Genes: fumC (SAMN05444586_102054, A0A1I6V392)
  (S)-malate = fumarate + H2O [RHEA:12460]

Sub-pathway: isocitrate from oxaloacetate
Step 1 of 2: citrate synthase (unknown stereospecificity) (EC 2.3.3.16); citrate (Si)-synthase (EC 2.3.3.1). Genes: SAMN05444586_1008105 (A0A1I6STH5)
  oxaloacetate + acetyl-CoA + H2O = citrate + CoA + H(+) [RHEA:16845]
Step 1 of 2: citrate synthase (unknown stereospecificity) (EC 2.3.3.16); citrate (Si)-synthase (EC 2.3.3.1); 2-methylcitrate synthase (EC 2.3.3.5). Genes: SAMN05444586_1005110 (A0A1I6RJZ6)
  oxaloacetate + acetyl-CoA + H2O = citrate + CoA + H(+) [RHEA:16845]
  propanoyl-CoA + oxaloacetate + H2O = (2S,3S)-2-methylcitrate + CoA + H(+) [RHEA:23780]
Step 2 of 2: aconitate hydratase (EC 4.2.1.3); 2-methylisocitrate dehydratase (EC 4.2.1.99). Genes: SAMN05444586_10342 (A0A1I6VW25)
  citrate = D-threo-isocitrate [RHEA:10336]
  (2S,3R)-3-hydroxybutane-1,2,3-tricarboxylate = 2-methyl-cis-aconitate + H2O [RHEA:17941]

Sub-pathway: succinate from succinyl-CoA (ligase route)
Step 1 of 1: succinate--CoA ligase (ADP-forming) (EC 6.2.1.5); succinate--CoA ligase (GDP-forming) (EC 6.2.1.4). Genes: sucC (SAMN05444586_1008113, A0A1I6SU44), sucD (SAMN05444586_1008114, A0A1I6SU61)
  succinate + ATP + CoA = succinyl-CoA + ADP + phosphate [RHEA:17661]
  GTP + succinate + CoA = succinyl-CoA + GDP + phosphate [RHEA:22120]

Not placed at a step:
Other members. Genes: SAMN05444586_1008107 (A0A1I6STS9)
